Sulfur metabolism in Conexibacter woesei DSM 14684
Subsystem of EMBL GEMs Conexibacter woesei DSM 14684, a genome-scale metabolic model of Conexibacter woesei DSM 14684. It holds 4 reactions and 2 genes.
The model file names no subsystems; reactions are grouped by the subsystem or pathway that their identifiers have in BiGG, VMH, KEGG or MetaCyc, so a group may be only a fragment of its pathway.

1. Adenosine 5'-phosphosulfate reductase; (APSR), EC 1.8.4.10
   Adenosine 5'-phosphosulfate + Reduced thioredoxin -> AMP + 2 H+ + Sulfite + Oxidized thioredoxin  (cytosol)
   Genes: WP_012936989.1

2. Sulfite reductase (NADPH2) (SULRi), EC 1.8.1.2
   5 H+ + 3 NADPH + Sulfite -> 3 H2O + Hydrogen sulfide + 3 NADP+  (cytosol)

3. FMNH2 dependent monooxygenase (FDMOtau)
   Reduced FMN + O2 + Taurine -> Aminoacetaldehyde + FMN + H+ + H2O + Sulfite  (cytosol)
   Genes: WP_012935282.1

4. Metanesulfonate reductase  NADPH2 (MSULR), EC 1.8.2.2
   3 H2O + 3 NADP+ + Methanethiol <-> 4 H+ + Methanesulfonate + 3 NADPH  (cytosol)

Genes: WP_012936989.1, WP_012935282.1